# C5-Branched dibasic acid metabolism - Deinococcus aetherius
KEGG pathway dah00660
Organism: Deinococcus aetherius (Prokaryotes > Bacteria > Deinococcota > Deinococcus)
Genes are placed on KEGG's reference pathway by orthology. The organism may not use every step.
Only part of this genome's gene assignments is listed here.
Class: Metabolism > Carbohydrate metabolism

## Isoleucine biosynthesis, pyruvate => 2-oxobutanoate (module M00535, partly present)
(1) Pyruvate => (R)-2-Methylmalate. Reaction R07399.
(2) (R)-2-Methylmalate <=> 2-Methylmaleate. (R)-2-Methylmalate <=> 2-Methylmaleate + H2O (R03896, EC 4.2.1.35). Catalysed by 3-isopropylmalate/(R)-2-methylmalate dehydratase large subunit: leuC2 (DAETH_13250); 3-isopropylmalate/(R)-2-methylmalate dehydratase small subunit: leuD2 (DAETH_13280).
(3) 2-Methylmaleate <=> D-erythro-3-Methylmalate. 2-Methylmaleate + H2O <=> D-erythro-3-Methylmalate (R03898, EC 4.2.1.35). Catalysed by 3-isopropylmalate/(R)-2-methylmalate dehydratase large subunit: leuC2; 3-isopropylmalate/(R)-2-methylmalate dehydratase small subunit: leuD2.
(4) D-erythro-3-Methylmalate <=> 2-Oxobutanoate. 2-Oxobutanoate + CO2 + NADH + H+ <=> D-erythro-3-Methylmalate + NAD+ (R00994, EC 1.1.1.85). Catalysed by 3-isopropylmalate dehydrogenase: leuB_1 (DAETH_13290).

## Further reactions
  Pyruvate => (S)-2-Acetolactate. (S)-2-Acetolactate + CO2 <=> 2 Pyruvate (R00226, EC 2.2.1.6). Catalysed by acetolactate synthase I/II/III large subunit: DAETH_08110; acetolactate synthase I/III small subunit: ilvN (DAETH_08100).
  Itaconate <=> Itaconyl-CoA. ATP + Itaconate + CoA <=> ADP + Orthophosphate + Itaconyl-CoA (R02404, EC 6.2.1.5). Catalysed by succinyl-CoA synthetase alpha subunit: DAETH_16090; succinyl-CoA synthetase beta subunit: sucC (DAETH_16100).
